Prephenate biosynthesis in Thermoanaerobacter siderophilus SR4

Class: Metabolic intermediate biosynthesis. Proteins placed by automatic annotation (unreviewed entries).

Sub-pathway: prephenate from chorismate
Step 1 of 1: chorismate mutase (EC 5.4.99.5). Genes: ThesiDRAFT1_2339 (I9KWA4)
  chorismate = prephenate [RHEA:13897]
